Folate transport and metabolism - Microbulbifer spongiae
KEGG pathway mspn04981
Organism: Microbulbifer spongiae (Prokaryotes > Bacteria > other Gammaproteobacteria > Microbulbifer)
Genes are placed on KEGG's reference pathway by orthology. The organism may not use every step.
Only part of this genome's gene assignments is listed here.
Class: Organismal Systems > Digestive system

## Genes
* metH (M8T91_11550): 5-methyltetrahydrofolate--homocysteine methyltransferase [K00548; EC 2.1.1.13]
